model_VN_M9_vio-fad (27410/group-assignment-2021-group_1_vibrio_natriegens_2021): Methylglyoxal Metabolism
Organism: Vibrio natriegens NBRC 15636 = ATCC 14048 = DSM 759
5 reactions and 9 genes.
The model file names no subsystems; reactions are grouped by the subsystem or pathway that their identifiers have in BiGG, VMH, KEGG or MetaCyc, so a group may be only a fragment of its pathway.

1. Lacaldehyde reductase (R-propane-1,2-diol forming), EC 1.1.1.77
   H+ + D-Lactaldehyde + Nicotinamide adenine dinucleotide - reduced <=> (R)-Propane-1,2-diol + Nicotinamide adenine dinucleotide  (cytosol)
   Genes: WP_020335258.1

2. Methylglyoxal synthase, EC 4.2.3.3
   Dihydroxyacetone phosphate => Methylglyoxal + Phosphate  (cytosol)
   Genes: WP_014234063.1 (can also be spontaneous)

3. Aldose reductase (methylglyoxal), EC 1.1.1.-
   H+ + Methylglyoxal + Nicotinamide adenine dinucleotide phosphate - reduced => Acetol + Nicotinamide adenine dinucleotide phosphate  (cytosol)
   Genes: WP_020333743.1 or WP_020334187.1 or WP_020335920.1

4. Lactoylglutathione lyase, EC 4.4.1.5
   Reduced glutathione + Methylglyoxal => (R)-S-Lactoylglutathione  (cytosol)
   Genes: WP_014232544.1 or WP_020333450.1

5. Hydroxyacylglutathione hydrolase, EC 3.1.2.6
   H2O + (R)-S-Lactoylglutathione => Reduced glutathione + H+ + D-Lactate  (cytosol)
   Genes: WP_020335130.1 or WP_020335539.1

Genes: WP_020333743.1, WP_020334187.1, WP_020335920.1, WP_020335130.1, WP_020335539.1, WP_020335258.1, WP_014232544.1, WP_020333450.1, WP_014234063.1